D-Glutamine and D-glutamate metabolism in Bacteroides vulgatus (metagenomic species pangenome msp_0069)
Subsystem of Gut microbiome atlas model msp_0069, a genome-scale metabolic model of Bacteroides vulgatus (metagenomic species pangenome msp_0069). It holds 4 reactions.
The model file names no subsystems; reactions are grouped by the subsystem or pathway that their identifiers have in BiGG, VMH, KEGG or MetaCyc, so a group may be only a fragment of its pathway.

1. L-Glutamate racemase (rxn00193), EC 5.1.1.3
   L-Glutamate <-> D-Glutamate  (cytosol)

2. UDP-N-acetylmuramoyl-L-alanine:D-glutamate ligase(ADP-forming) (rxn02008), EC 6.3.2.9
   ATP + D-Glutamate + UDP-N-acetylmuramoyl-L-alanine -> ADP + Phosphate + H+ + UDP-N-acetylmuramoyl-L-alanyl-D-glutamate  (cytosol)

3. D-Glutamine amidohydrolase (rxn01153), EC 3.5.1.2, 3.5.1.35, 3.5.1.38
   H2O + D-Glutamine -> NH3 + D-Glutamate  (cytosol)

4. UDP-N-acetylmuramate:L-alanine ligase (ADP-forming) (rxn02286), EC 6.3.2.8
   ATP + L-Alanine + UDP-MurNAc -> ADP + Phosphate + H+ + UDP-N-acetylmuramoyl-L-alanine  (cytosol)